# Vitamin B6 metabolism - Desulfolithobacter dissulfuricans
KEGG pathway ddu00750
Organism: Desulfolithobacter dissulfuricans (Prokaryotes > Bacteria > Thermodesulfobacteriota > Desulfolithobacter)
The steps and any description are KEGG's general ones. This genome's genes are matched to them by orthology.
Class: Metabolism > Metabolism of cofactors and vitamins

## Pyridoxal phosphate biosynthesis, erythrose-4P => pyridoxal-P (module M00124, partly present)
1. D-Erythrose 4-phosphate <=> 4-Phospho-D-erythronate. Reaction R01825. No gene is listed for this step.
2. 4-Phospho-D-erythronate <=> 2-Oxo-3-hydroxy-4-phosphobutanoate. Reaction R04210. No gene is listed for this step.
3. 2-Oxo-3-hydroxy-4-phosphobutanoate <=> O-Phospho-4-hydroxy-L-threonine. O-Phospho-4-hydroxy-L-threonine + 2-Oxoglutarate <=> 2-Oxo-3-hydroxy-4-phosphobutanoate + L-Glutamate (R05085, EC 2.6.1.52). Catalysed by phosphoserine aminotransferase: GF1_14500.
4. O-Phospho-4-hydroxy-L-threonine => 2-Amino-3-oxo-4-phosphonooxybutyrate. O-Phospho-4-hydroxy-L-threonine + NAD+ <=> 2-Amino-3-oxo-4-phosphonooxybutyrate + NADH + H+ (R05681, EC 1.1.1.262). Catalysed by 4-hydroxythreonine-4-phosphate dehydrogenase: pdxA (GF1_15740).
5. 2-Amino-3-oxo-4-phosphonooxybutyrate => 3-Amino-2-oxopropyl phosphate. 2-Amino-3-oxo-4-phosphonooxybutyrate <=> 3-Amino-2-oxopropyl phosphate + CO2 (R07406, EC 1.1.1.262). Catalysed by 4-hydroxythreonine-4-phosphate dehydrogenase: pdxA.
6. 3-Amino-2-oxopropyl phosphate => Pyridoxine phosphate. 3-Amino-2-oxopropyl phosphate + 1-Deoxy-D-xylulose 5-phosphate <=> Pyridoxine phosphate + Orthophosphate + 2 H2O (R05838, EC 2.6.99.2). Catalysed by pyridoxine 5-phosphate synthase: GF1_11790.
7. Pyridoxine phosphate => Pyridoxal phosphate. Reaction R00278. No gene is listed for this step.

## Further reactions
O-Phospho-4-hydroxy-L-threonine => 4-Hydroxy-L-threonine. O-Phospho-4-hydroxy-L-threonine + H2O <=> 4-Hydroxy-L-threonine + Orthophosphate (R05086, EC 4.2.3.1). Catalysed by threonine synthase: thrC (GF1_04700).

## Compounds on the reference map, across all species
Pyridoxal phosphate; L-Glutamine; D-Ribose 5-phosphate; D-Glyceraldehyde 3-phosphate; Succinate semialdehyde; Pyridoxal; Glycolaldehyde; D-Erythrose 4-phosphate; Pyridoxine; Pyridoxamine; Pyridoxine phosphate; Pyridoxamine phosphate; 4-Pyridoxate; 4-Pyridoxolactone; 2-(Acetamidomethylene)succinate; 3-Hydroxy-2-methylpyridine-5-carboxylate; 4-Phospho-D-erythronate; 2-(Hydroxymethyl)-4-oxobutanoate; 3-Hydroxy-2-methylpyridine-4,5-dicarboxylate; 2-(Hydroxymethyl)-3-(acetamidomethylene)succinate; 3-Hydroxy-4-hydroxymethyl-2-methylpyridine-5-carboxylate; 2-Methyl-3-hydroxy-5-formylpyridine-4-carboxylate; Isopyridoxal; 5-Pyridoxolactone; 2-Oxo-3-hydroxy-4-phosphobutanoate; O-Phospho-4-hydroxy-L-threonine; 4-Hydroxy-L-threonine; 2-Amino-3-oxo-4-phosphonooxybutyrate; 3-Amino-2-oxopropyl phosphate

## Related pathways
Glycolysis / Gluconeogenesis; Pentose phosphate pathway; Glyoxylate and dicarboxylate metabolism; Butanoate metabolism; Thiamine metabolism
